L-histidine biosynthesis in Aeromicrobium flavum

Class: Amino-acid biosynthesis. Proteins placed by automatic annotation (unreviewed entries).

Sub-pathway: L-histidine from 5-phospho-alpha-D-ribose 1-diphosphate
Step 1 of 9: ATP phosphoribosyltransferase (EC 2.4.2.17). Genes: hisG (AFL01nite_04410, A0A512HRN5)
  1-(5-phospho-beta-D-ribosyl)-ATP + diphosphate = 5-phospho-alpha-D-ribose 1-diphosphate + ATP [RHEA:18473]
Step 2 of 9: phosphoribosyl-ATP diphosphatase (EC 3.6.1.31). Genes: hisE (AFL01nite_04400, A0A512HRM8)
  1-(5-phospho-beta-D-ribosyl)-ATP + H2O = 1-(5-phospho-beta-D-ribosyl)-5'-AMP + diphosphate + H(+) [RHEA:22828]
Step 3 of 9: phosphoribosyl-AMP cyclohydrolase (EC 3.5.4.19); phosphoribosyl-ATP diphosphatase (EC 3.6.1.31). Genes: hisI (AFL01nite_01420, A0A512HQT8)
  1-(5-phospho-beta-D-ribosyl)-5'-AMP + H2O = 1-(5-phospho-beta-D-ribosyl)-5-[(5-phospho-beta-D-ribosylamino)methylideneamino]imidazole-4-carboxamide [RHEA:20049]
  1-(5-phospho-beta-D-ribosyl)-ATP + H2O = 1-(5-phospho-beta-D-ribosyl)-5'-AMP + diphosphate + H(+) [RHEA:22828]
Step 4 of 9: 1-(5-phosphoribosyl)-5-[(5-phosphoribosylamino)methylideneamino]imidazole-4-carboxamide isomerase (EC 5.3.1.16). Genes: priA_1 (AFL01nite_01360, A0A512HQU0)
  1-(5-phospho-beta-D-ribosyl)-5-[(5-phospho-beta-D-ribosylamino)methylideneamino]imidazole-4-carboxamide = 5-[(5-phospho-1-deoxy-D-ribulos-1-ylimino)methylamino]-1-(5-phospho-beta-D-ribosyl)imidazole-4-carboxamide [RHEA:15469]
Step 5 of 9: imidazole glycerol-phosphate synthase (EC 4.3.2.10). Genes: hisF (AFL01nite_01390, A0A512HQS6)
  5-[(5-phospho-1-deoxy-D-ribulos-1-ylimino)methylamino]-1-(5-phospho-beta-D-ribosyl)imidazole-4-carboxamide + L-glutamine = D-erythro-1-(imidazol-4-yl)glycerol 3-phosphate + 5-amino-1-(5-phospho-beta-D-ribosyl)imidazole-4-carboxamide + L-glutamate + H(+) [RHEA:24793]
Step 5 of 9: imidazole glycerol-phosphate synthase (EC 4.3.2.10); glutaminase (EC 3.5.1.2). Genes: hisH (AFL01nite_01340, A0A512HQT2)
  5-[(5-phospho-1-deoxy-D-ribulos-1-ylimino)methylamino]-1-(5-phospho-beta-D-ribosyl)imidazole-4-carboxamide + L-glutamine = D-erythro-1-(imidazol-4-yl)glycerol 3-phosphate + 5-amino-1-(5-phospho-beta-D-ribosyl)imidazole-4-carboxamide + L-glutamate + H(+) [RHEA:24793]
  L-glutamine + H2O = L-glutamate + NH4(+) [RHEA:15889]
Step 6 of 9: imidazoleglycerol-phosphate dehydratase (EC 4.2.1.19). Genes: hisB (AFL01nite_01330, A0A512HQU9)
  D-erythro-1-(imidazol-4-yl)glycerol 3-phosphate = 3-(imidazol-4-yl)-2-oxopropyl phosphate + H2O [RHEA:11040]
Step 7 of 9: histidinol-phosphate transaminase (EC 2.6.1.9). Genes: hisC (AFL01nite_01320, A0A512HQS7)
  L-histidinol phosphate + 2-oxoglutarate = 3-(imidazol-4-yl)-2-oxopropyl phosphate + L-glutamate [RHEA:23744]
Step 8 of 9: histidinol-phosphatase (EC 3.1.3.15). Genes: hisN (AFL01nite_15400, A0A512HUU5)
  L-histidinol phosphate + H2O = L-histidinol + phosphate [RHEA:14465]
Step 9 of 9: histidinol dehydrogenase (EC 1.1.1.23). Genes: hisD (AFL01nite_01310, A0A512HQR8)
  L-histidinol + 2 NAD(+) + H2O = L-histidine + 2 NADH + 3 H(+) [RHEA:20641]
